[NiFe] hydrogenase maturation in Rhodospirillum rubrum ATCC 11170

Class: Protein modification. Proteins placed by automatic annotation (unreviewed entries).

Member. Genes: Rru_A0308 (Q2RXN2)
  C-terminal L-cysteinyl-[HypE protein] + carbamoyl phosphate + ATP + H2O = C-terminal S-carboxamide-L-cysteinyl-[HypE protein] + AMP + phosphate + diphosphate + H(+) [RHEA:55636]
